Clusters of the STRING functional association network
Organism: Lactuca sativa
Each line gives the genes, then the name.

LSAT_9X61281, LSAT_0X24581, LSAT_8X70401, LSAT_2X136121, LSAT_2X113601, LSAT_4X68381, LSAT_1X63980, LSAT_1X75420, LSAT_3X18100, LSAT_7X39860, LSAT_6X22181, LSAT_4X183040, LSAT_0X29301, LSAT_7X75121, LSAT_8X21341, LSAT_5X63821, LSAT_2X86121, LSAT_4X1420, LSAT_9X107821, LSAT_1X107960, LSAT_1X28261, LSAT_1X28281, LSAT_5X120421, LSAT_3X32700, LSAT_3X32341, LSAT_9X80360, LSAT_9X106140, LSAT_5X151701, LSAT_2X76200, LSAT_9X50520, LSAT_5X187400, LSAT_8X5221, LSAT_7X100260, LSAT_4X139461 -> DNA alkylation, and Negative regulation of gene expression, epigenetic
LSAT_9X61281, LSAT_0X24581, LSAT_8X70401, LSAT_2X136121, LSAT_2X113601, LSAT_1X75420, LSAT_0X29301, LSAT_8X21341, LSAT_9X107821, LSAT_1X28261, LSAT_1X28281, LSAT_5X120421, LSAT_9X106140, LSAT_9X50520, LSAT_5X187400, LSAT_8X5221, LSAT_7X100260 -> Mixed, incl. Pre-transcriptional gene silencing by RNA, and C-5 methylation of cytosine
LSAT_8X70401, LSAT_2X136121, LSAT_2X113601, LSAT_1X75420, LSAT_0X29301, LSAT_8X21341, LSAT_9X107821, LSAT_5X120421, LSAT_9X106140, LSAT_8X5221 -> Mixed, incl. SNF2 domain-containing protein CLSY/DRD1, and C-5 methylation of cytosine
LSAT_2X136121, LSAT_8X21341, LSAT_9X107821, LSAT_5X120421, LSAT_8X5221 -> SNF2 domain-containing protein CLSY/DRD1, and DNA alkylation
LSAT_9X61281, LSAT_0X24581, LSAT_9X50520, LSAT_5X187400, LSAT_7X100260 -> Mixed, incl. MOM1, and Ubiquitin system component CUE
LSAT_3X18100, LSAT_4X183040, LSAT_7X75121, LSAT_5X63821, LSAT_2X86121, LSAT_4X1420, LSAT_3X32700, LSAT_3X32341, LSAT_9X80360, LSAT_2X76200, LSAT_4X139461 -> Mixed, incl. methyl-CpNpG binding, and C-5 cytosine methyltransferase
LSAT_3X18100, LSAT_4X183040, LSAT_7X75121, LSAT_5X63821, LSAT_3X32700 -> C-5 cytosine methyltransferase, and UHRF1/2-like
LSAT_1X69920, TOP6A, LSAT_5X140821, LSAT_5X146261, LSAT_3X118680, LSAT_5X12821, LSAT_1X67520, LSAT_9X5121, LSAT_4X63960, LSAT_5X17941, LSAT_4X36080, LSAT_5X89520, LSAT_9X18401, LSAT_8X38900, LSAT_8X147680, LSAT_0X6961, LSAT_8X107821, LSAT_1X3120, LSAT_4X5380, LSAT_1X1361, LSAT_3X43520, LSAT_0X10541, LSAT_9X55980, LSAT_6X4261, TOP6B, LSAT_3X110541, LSAT_2X47921, LSAT_3X90700, LSAT_1X126981, LSAT_1X126960, LSAT_1X127201, LSAT_1X127001, LSAT_1X125620, LSAT_1X127161, LSAT_1X126941, LSAT_1X127121, LSAT_2X135460, LSAT_7X101801, LSAT_5X10141 -> DNA topoisomerase type II (double strand cut, ATP-hydrolyzing) activity, and Homologous chromosome segregation
LSAT_1X69920, TOP6A, LSAT_5X140821, LSAT_5X146261, LSAT_3X118680, LSAT_1X67520, LSAT_9X5121, LSAT_4X63960, LSAT_5X17941, LSAT_8X38900, LSAT_0X6961, LSAT_8X107821, LSAT_0X10541, LSAT_6X4261, TOP6B, LSAT_3X110541, LSAT_1X126981, LSAT_1X126960, LSAT_1X127201, LSAT_1X127001, LSAT_1X125620, LSAT_1X127161, LSAT_1X126941, LSAT_1X127121, LSAT_2X135460 -> DNA topoisomerase type II (double strand cut, ATP-hydrolyzing) complex, and Reproduction
LSAT_1X69920, TOP6A, LSAT_3X118680, LSAT_9X5121, LSAT_4X63960, LSAT_5X17941, LSAT_0X6961, LSAT_0X10541, LSAT_6X4261, TOP6B, LSAT_1X126981, LSAT_1X126960, LSAT_1X127201, LSAT_1X127001, LSAT_1X127161, LSAT_1X126941, LSAT_1X127121, LSAT_2X135460 -> DNA topoisomerase type II (double strand cut, ATP-hydrolyzing) complex, and Spo11/DNA topoisomerase VI subunit A
TOP6A, LSAT_3X118680, LSAT_4X63960, LSAT_0X10541, LSAT_6X4261, TOP6B, LSAT_1X126981, LSAT_1X126960, LSAT_1X127001, LSAT_1X127161, LSAT_1X127121, LSAT_2X135460 -> DNA topoisomerase type II (double strand cut, ATP-hydrolyzing) complex, and Spo11/DNA topoisomerase VI subunit A
LSAT_4X63960, LSAT_6X4261, LSAT_1X126981, LSAT_1X127001, LSAT_1X127161 -> Spo11/DNA topoisomerase VI subunit A, and Topoisomerase VI B subunit, transducer
TOP6A, LSAT_0X10541, TOP6B, LSAT_1X127121, LSAT_2X135460 -> DNA topoisomerase type II (double strand cut, ATP-hydrolyzing) complex
LSAT_1X69920, LSAT_9X5121, LSAT_5X17941, LSAT_0X6961, LSAT_1X127201, LSAT_1X126941 -> Mixed, incl. Plastid outer membrane, and HMG-I/HMG-Y, DNA-binding, conserved site
LSAT_5X146261, LSAT_1X67520, LSAT_8X38900, LSAT_8X107821, LSAT_3X110541 -> Mnd1 HTH domain, and Leucine zipper with capping helix domain
LSAT_5X12821, LSAT_4X36080, LSAT_5X89520, LSAT_9X18401, LSAT_8X147680, LSAT_1X3120, LSAT_4X5380, LSAT_1X1361, LSAT_3X43520, LSAT_9X55980, LSAT_2X47921, LSAT_3X90700, LSAT_7X101801, LSAT_5X10141 -> Homologous chromosome pairing at meiosis, and Meiotic DNA double-strand break formation
LSAT_5X89520, LSAT_9X18401, LSAT_4X5380, LSAT_1X1361, LSAT_2X47921 -> Meiotic DNA double-strand break formation
LSAT_5X12821, LSAT_9X55980, LSAT_3X90700, LSAT_7X101801, LSAT_5X10141 -> FANCM-MHF complex, and Homologous chromosome pairing at meiosis
LSAT_2X21500, LSAT_7X69401, LSAT_4X111601, LSAT_3X68441, LSAT_4X15680, LSAT_0X11900, LSAT_4X169080, LSAT_6X102220, LSAT_6X99680, LSAT_4X119160, LSAT_2X5900, LSAT_7X61620, LSAT_2X135900, LSAT_2X10161, LSAT_5X68180, LSAT_4X64540, LSAT_8X108400, LSAT_7X110780, LSAT_7X110701, LSAT_7X48761, LSAT_6X70881, LSAT_8X72221, LSAT_8X125881, LSAT_4X77861, LSAT_3X45080, LSAT_7X9600, PFK-3, LSAT_9X40081, LSAT_7X116520, LSAT_3X132321, LSAT_0X40540, LSAT_2X21280, PFK-4, LSAT_8X151760, LSAT_4X141480, LSAT_2X106801, LSAT_2X70500, LSAT_1X39601, LSAT_2X78480, LSAT_3X32661, LSAT_8X41941, LSAT_1X4200, PFK-5, LSAT_1X50300, LSAT_1X50200, PFK-6, LSAT_2X118500, LSAT_7X84540, LSAT_2X129481, LSAT_9X52960, LSAT_2X122641, LSAT_8X6181, LSAT_4X185661, LSAT_1X34140, LSAT_6X90321, LSAT_4X65521 -> Glycolysis / Gluconeogenesis
LSAT_2X21500, LSAT_7X69401, LSAT_4X111601, LSAT_3X68441, LSAT_4X15680, LSAT_0X11900, LSAT_6X99680, LSAT_4X119160, LSAT_2X5900, LSAT_7X61620, LSAT_2X135900, LSAT_2X10161, LSAT_5X68180, LSAT_4X64540, LSAT_7X110780, LSAT_7X110701, LSAT_7X48761, LSAT_6X70881, LSAT_8X72221, LSAT_8X125881, LSAT_4X77861, LSAT_3X45080, LSAT_7X9600, PFK-3, LSAT_7X116520, LSAT_3X132321, LSAT_0X40540, LSAT_2X21280, LSAT_8X151760, LSAT_2X106801, LSAT_2X70500, LSAT_2X78480, LSAT_3X32661, LSAT_8X41941, LSAT_1X50200, LSAT_2X118500, LSAT_7X84540, LSAT_9X52960, LSAT_2X122641, LSAT_8X6181, LSAT_4X185661, LSAT_6X90321, LSAT_4X65521 -> Glucose metabolic process, and Enolase, N-terminal
LSAT_7X69401, LSAT_4X111601, LSAT_3X68441, LSAT_4X15680, LSAT_0X11900, LSAT_6X99680, LSAT_4X119160, LSAT_2X5900, LSAT_7X61620, LSAT_2X10161, LSAT_5X68180, LSAT_4X64540, LSAT_7X110780, LSAT_7X110701, LSAT_7X48761, LSAT_6X70881, LSAT_8X72221, LSAT_8X125881, LSAT_4X77861, LSAT_3X45080, LSAT_7X9600, PFK-3, LSAT_7X116520, LSAT_3X132321, LSAT_0X40540, LSAT_2X21280, LSAT_8X151760, LSAT_2X106801, LSAT_2X78480, LSAT_3X32661, LSAT_8X41941, LSAT_1X50200, LSAT_2X118500, LSAT_7X84540, LSAT_9X52960, LSAT_2X122641, LSAT_4X185661, LSAT_6X90321 -> Glucose metabolic process, and Insulin effects increased synthesis of Xylulose-5-Phosphate
LSAT_7X69401, LSAT_3X68441, LSAT_4X15680, LSAT_6X99680, LSAT_4X119160, LSAT_2X5900, LSAT_7X61620, LSAT_2X10161, LSAT_4X64540, LSAT_7X110780, LSAT_7X110701, LSAT_7X48761, LSAT_6X70881, LSAT_8X125881, LSAT_4X77861, LSAT_3X45080, LSAT_7X9600, PFK-3, LSAT_7X116520, LSAT_3X132321, LSAT_0X40540, LSAT_2X21280, LSAT_8X151760, LSAT_2X106801, LSAT_2X78480, LSAT_3X32661, LSAT_8X41941, LSAT_1X50200, LSAT_2X118500, LSAT_9X52960, LSAT_2X122641, LSAT_4X185661, LSAT_6X90321 -> Gluconeogenesis, and Glyceraldehyde 3-phosphate dehydrogenase, active site
LSAT_7X69401, LSAT_3X68441, LSAT_4X15680, LSAT_6X99680, LSAT_4X119160, LSAT_2X5900, LSAT_7X61620, LSAT_2X10161, LSAT_4X64540, LSAT_7X110780, LSAT_7X110701, LSAT_7X48761, LSAT_6X70881, LSAT_8X125881, LSAT_4X77861, LSAT_7X9600, PFK-3, LSAT_7X116520, LSAT_3X132321, LSAT_2X21280, LSAT_8X151760, LSAT_2X106801, LSAT_3X32661, LSAT_8X41941, LSAT_1X50200, LSAT_9X52960, LSAT_4X185661, LSAT_6X90321 -> Gluconeogenesis, and Glyceraldehyde-3-phosphate dehydrogenase, type I
LSAT_3X68441, LSAT_2X5900, LSAT_7X110780, LSAT_7X110701, LSAT_7X48761, LSAT_8X125881, LSAT_4X77861, LSAT_2X21280, LSAT_8X151760, LSAT_2X106801, LSAT_8X41941, LSAT_1X50200, LSAT_4X185661 -> Mixed, incl. Glyceraldehyde-3-phosphate dehydrogenase, type I, and Triose-phosphate isomerase activity
LSAT_2X5900, LSAT_7X110701, LSAT_7X48761, LSAT_8X125881, LSAT_4X77861, LSAT_8X41941, LSAT_4X185661 -> Mixed, incl. Triosephosphate isomerase, active site, and Glyceraldehyde-3-phosphate dehydrogenase, type I
LSAT_4X15680, LSAT_6X99680, LSAT_4X119160, LSAT_7X61620, LSAT_2X10161, LSAT_7X9600, PFK-3, LSAT_7X116520, LSAT_3X132321, LSAT_3X32661, LSAT_9X52960, LSAT_6X90321 -> Insulin effects increased synthesis of Xylulose-5-Phosphate, and Fructose 1,6-bisphosphate metabolic process
LSAT_6X99680, LSAT_4X119160, LSAT_2X10161, LSAT_7X9600, LSAT_7X116520, LSAT_9X52960, LSAT_6X90321 -> Mixed, incl. Insulin effects increased synthesis of Xylulose-5-Phosphate, and Gluconeogenesis
LSAT_4X169080, LSAT_6X102220, LSAT_4X141480, LSAT_1X39601, LSAT_1X4200, LSAT_1X34140 -> Phosphoglycerate mutase 1, and L-serine biosynthetic process
LSAT_5X163761, LSAT_5X29160, LSAT_8X61901, LSAT_2X133700, LSAT_2X131100, LSAT_1X62161, LSAT_8X64341, LSAT_3X29461, LSAT_3X29480, LSAT_1X65601, LSAT_6X93560, LSAT_4X36980, LSAT_7X39120, LSAT_3X103720, LSAT_8X106280, LSAT_1X27880, LSAT_8X141761, LSAT_8X6721 -> Mixed, incl. Enolase, and 2-carboxy-D-arabinitol-1-phosphatase activity
LSAT_5X29160, LSAT_8X61901, LSAT_2X131100, LSAT_3X29461, LSAT_3X29480, LSAT_4X36980, LSAT_7X39120, LSAT_3X103720, LSAT_8X106280, LSAT_1X27880, LSAT_8X141761, LSAT_8X6721 -> Mixed, incl. Enolase, and Triose-phosphate isomerase activity
LSAT_5X29160, LSAT_7X39120, LSAT_3X103720, LSAT_8X141761, LSAT_8X6721 -> Mixed, incl. 3-hydroxyisobutyrate dehydrogenase-related, conserved site, and glucose-6-phosphate isomerase activity
LSAT_2X131100, LSAT_3X29461, LSAT_4X36980, LSAT_8X106280, LSAT_1X27880 -> Mixed, incl. Enolase, C-terminal TIM barrel domain, and Triose-phosphate isomerase activity
LSAT_8X70940, LSAT_8X161460, LSAT_7X56840, LSAT_1X76101, LSAT_8X150401, LSAT_6X57441, LSAT_5X24941, LSAT_7X83581, LSAT_7X10420, LSAT_2X94460 -> Mixed, incl. Metalloenzyme superfamily, and Peptidase S49
LSAT_8X161460, LSAT_1X76101, LSAT_6X57441, LSAT_7X83581, LSAT_2X94460 -> Mixed, incl. Regulation of glycolysis by fructose 2,6-bisphosphate metabolism, and Metalloenzyme superfamily
LSAT_8X70940, LSAT_7X56840, LSAT_8X150401, LSAT_5X24941, LSAT_7X10420 -> Mixed, incl. Peptidase S49, and Metalloenzyme superfamily
LSAT_1X111321, LSAT_8X156881, LSAT_8X1741, LSAT_7X12281, LSAT_6X53000 -> DhaK domain, and Cupin domain
LSAT_3X84241, PFK, LSAT_8X66460, LSAT_7X2761, LSAT_4X132241, LSAT_0X11160, LSAT_5X145061, LSAT_8X80661, PFK-2, LSAT_9X59600, LSAT_2X11861, LSAT_4X37361, PFP-ALPHA-2, LSAT_3X3061, PFP-BETA, LSAT_3X79700, LSAT_4X154001, LSAT_2X128981, LSAT_5X134201, LSAT_2X64381, LSAT_6X109880, PFP-BETA-3, LSAT_4X177060, LSAT_9X19140, LSAT_6X26160, LSAT_2X130560, LSAT_2X130521, LSAT_2X130100, LSAT_9X52921, LSAT_2X121140, LSAT_2X79920, LSAT_1X36821, LSAT_1X77921, LSAT_9X115760, LSAT_1X104980, LSAT_5X172641, LSAT_6X69001, LSAT_7X37701 -> Fructose and mannose metabolism, and Aldose 1-epimerase
PFK, LSAT_4X132241, LSAT_8X80661, PFK-2, LSAT_9X59600, LSAT_4X37361, PFP-ALPHA-2, LSAT_3X3061, PFP-BETA, LSAT_3X79700, LSAT_4X154001, LSAT_2X128981, LSAT_6X109880, PFP-BETA-3, LSAT_9X19140, LSAT_2X130100, LSAT_9X52921, LSAT_2X79920, LSAT_1X77921, LSAT_9X115760, LSAT_5X172641 -> Fructose metabolic process, and Allosteric enzyme
PFK, LSAT_4X132241, LSAT_8X80661, PFK-2, LSAT_3X79700, LSAT_4X154001, LSAT_6X109880, LSAT_9X19140, LSAT_9X52921, LSAT_2X79920, LSAT_9X115760, LSAT_5X172641 -> Fructose metabolic process, and Phosphomannose isomerase, type I, conserved site
PFK, LSAT_4X132241, LSAT_3X79700, LSAT_2X79920, LSAT_9X115760, LSAT_5X172641 -> Fructose metabolic process, and Phosphomannose isomerase, type I, conserved site
